Propanoyl-CoA degradation in Paracoccus lichenicola

Class: Metabolic intermediate metabolism. Proteins placed by automatic annotation (unreviewed entries).

Sub-pathway: succinyl-CoA from propanoyl-CoA
Step 1 of 3: propionyl-CoA carboxylase (EC 6.4.1.3). Genes: GIY56_04635 (A0A6L6HMV2)
  propanoyl-CoA + hydrogencarbonate + ATP = (S)-methylmalonyl-CoA + ADP + phosphate + H(+) [RHEA:23720]
